Organism: Inconstantimicrobium porci. Proteins placed by automatic annotation (unreviewed entries).

Sub-pathway: UDP-alpha-D-glucuronate from UDP-alpha-D-glucose
Step 1 of 1: UDP-glucose 6-dehydrogenase (EC 1.1.1.22). Genes: FYJ33_12320 (A0A7X2MZW8)
  UDP-alpha-D-glucose + 2 NAD(+) + H2O = UDP-alpha-D-glucuronate + 2 NADH + 3 H(+) [RHEA:23596]

Pathway: UDP-alpha-D-glucuronate biosynthesis (nucleotide-sugar biosynthesis) in Inconstantimicrobium porci.
